Organism: Lachnellula cervina. Proteins placed by automatic annotation (unreviewed entries).

Other members. Genes: spe2 (LCER1_G006737, A0A7D8YXB4)

Pathway: S-adenosylmethioninamine biosynthesis (amine and polyamine biosynthesis) in Lachnellula cervina.
